Glycolysis in Franconibacter pulveris DSM 19144
Subsystem of EMBL GEMs Franconibacter pulveris DSM 19144, a genome-scale metabolic model of Franconibacter pulveris DSM 19144. It holds 3 reactions and 4 genes.
The model file names no subsystems; reactions are grouped by the subsystem or pathway that their identifiers have in BiGG, VMH, KEGG or MetaCyc, so a group may be only a fragment of its pathway.

1. Dehydrogluconokinase, EC 2.7.1.13
   ATP + 2 H+ + 2-Dehydro-D-gluconate → ADP + 6-Phospho-2-dehydro-D-gluconate  (cytosol)
   Genes: WP_024560928.1

2. Phosphogluconate 2 dehydrogenase, EC 1.1.1.43
   NADPH + 6-Phospho-2-dehydro-D-gluconate ⇌ 6-Phospho-D-gluconate + 2 H+ + NADP+  (cytosol)
   Genes: WP_024556812.1

3. GADktpp, EC 1.1.99.3
   FAD [cytosol] + D-Gluconate [periplasm] ⇌ FADH2 [cytosol] + 2-Dehydro-D-gluconate [periplasm]
   Genes: WP_024561108.1 and WP_024561109.1